Cationic antimicrobial peptide (CAMP) resistance - Staphylococcus epidermidis RP62A (MRSE)
KEGG pathway ser01503
Organism: Staphylococcus epidermidis RP62A (MRSE) (Prokaryotes > Bacteria > Bacilli > Staphylococcus)
Genes are placed on KEGG's reference pathway by orthology. The organism may not use every step.
Class: Human Diseases > Drug resistance: antimicrobial

Cationic antimicrobial peptides (CAMPs) play an important role in host defense against microbial infection and are key components of the innate immune response. These are found among all classes of life ranging from prokaryotes to humans. In addition to the natural peptides, thousands of synthetic variants have been produced. CAMPs weaken the integrity of the bacterial inner and outer membranes and subsequently kill bacterial cells. On the other hand, bacteria have developed a number of mechanisms against CAMPs. These resistance mechanisms include decreased affinity to CAMPs by substitution of anionic cell surface constituents with cationic molecules; biosynthesis and crosslinking of cell envelope components; external trapping mechanisms that bind or neutralize the CAMPs by direct secretion of proteins, or the release of CAMPs binding molecules from the host cell surface; membrane efflux pumps; and production of peptidases.

Interactions and regulation (reference wiring, genes placed by orthology)
- Polymyxin B (INN) activates SERP0313 [graS].
- SERP0313 [graS] activates SERP0312 [graR].
- SERP0312 [graR] induces expression of dltA, dltB, dltC, dltD, fmtC, SERP0314 [vraF] and SERP0315 [vraG].
- dltD binds dltB.
- sepA inhibits LL-37.
- SERP0315 [vraG] binds SERP0314 [vraF].
- dltC binds D-Alanine.

Genes
- SERP1194: N-acetylmuramoyl-L-alanine amidase, family 3 [K01448; EC 3.5.1.28]
- SERP1292: serine protease HtrA, putative [K04771; EC 3.4.21.107]
- SERP0313: sensor histidine kinase [K19077; EC 2.7.13.3]
- SERP0312: DNA-binding response regulator [K19078]
- dltA (SERP0518): D-alanine-activating enzyme [K03367; EC 6.1.1.13]
- dltB (SERP0519): dltB protein [K03739]
- dltC (SERP0520): D-alanyl carrier protein [K14188; EC 6.1.1.13]
- dltD (SERP0521): dltD protein [K03740]
- fmtC (SERP0930): fmtC protein [K14205; EC 2.3.2.3]
- SERP0314: ABC transporter, ATP-binding protein [K19079]
- SERP0315: ABC transporter, permease protein [K19080]
- sepA (SERP2252): extracellular elastase precursor [K01401; EC 3.4.24.29]

Modules complete in this genome
- Cationic antimicrobial peptide (CAMP) resistance, dltABCD operon (M00725)
- Cationic antimicrobial peptide (CAMP) resistance, lysyl-phosphatidylglycerol (L-PG) synthase MprF (M00726)
- Cationic antimicrobial peptide (CAMP) resistance, VraFG transporter (M00730)
